Organism: Pedococcus badiiscoriae. Proteins placed by automatic annotation (unreviewed entries).

Member: phosphoenolpyruvate guanylyltransferase (EC 2.7.7.105). Genes: fbiD (BJ986_000463, A0A852WKF9)
  phosphoenolpyruvate + GTP + H(+) = enolpyruvoyl-2-diphospho-5'-guanosine + diphosphate [RHEA:30519]

Pathway: coenzyme F420 biosynthesis (cofactor biosynthesis) in Pedococcus badiiscoriae.
